Selenocysteinyl-tRNA(Sec) biosynthesis in Fusarium austroafricanum

Class: Aminoacyl-tRNA biosynthesis. Proteins placed by automatic annotation (unreviewed entries).

Other members. Genes: F53441_13366 (A0A8H4JSF5), F53441_5641 (A0A8H4KHG4), F53441_9321 (A0A8H4NTF1)
